One subsystem of EMBL GEMs Desulfacinum hydrothermale DSM 13146, a genome-scale metabolic model of Desulfacinum hydrothermale DSM 13146: 9 reactions and 8 genes.
The model file names no subsystems; reactions are grouped by the subsystem or pathway that their identifiers have in BiGG, VMH, KEGG or MetaCyc, so a group may be only a fragment of its pathway.

- L-Alanine + Glyoxylate ⇌ Glycine + Pyruvate in the cytosol. Alanine glyoxylate aminotransferase  irreversible (EC 2.6.1.44), no gene assigned.
- L-Serine + 5,6,7,8-Tetrahydrofolate ⇌ Glycine + H2O + 5,10-Methylenetetrahydrofolate in the cytosol. Glycine hydroxymethyltransferase, reversible (EC 2.1.2.1), encoded by WP_084056379.1.
- Acetyl-CoA + Glycine ⇌ L-2-Amino-3-oxobutanoate + CoA in the cytosol. Glycine C-acetyltransferase (EC 2.3.1.37), no gene assigned.
- ATP + (R)-Glycerate → D-Glycerate 2-phosphate + ADP + H+ in the cytosol. Glycerate kinase (EC 2.7.1.31), encoded by WP_084058968.1.
- 3-Phospho-D-glycerate + NAD+ → 3-Phosphohydroxypyruvate + H+ + NADH in the cytosol. Phosphoglycerate dehydrogenase (EC 1.1.1.95), encoded by WP_084056945.1 or WP_084057042.1.
- 3-Phosphohydroxypyruvate + L-Glutamate → 2-Oxoglutarate + O-Phospho-L-serine in the cytosol. Phosphoserine transaminase (EC 2.6.1.52), encoded by WP_084057322.1.
- H2O + O-Phospho-L-serine → Phosphate + L-Serine in the cytosol. Phosphoserine phosphatase (L-serine) (EC 3.1.3.3), encoded by WP_084055973.1.
- L-Serine → Ammonium + Pyruvate in the cytosol. L-serine deaminase (EC 4.3.1.19), encoded by WP_084055774.1 or WP_084058176.1.
- D-Serine → Ammonium + Pyruvate in the cytosol. D-serine deaminase (EC 4.3.1.18), no gene assigned.

Genes: WP_084056379.1, WP_084058968.1, WP_084056945.1, WP_084057042.1, WP_084057322.1, WP_084055973.1, WP_084055774.1, WP_084058176.1

Subsystem: Glycine and Serine Metabolism